L-serine biosynthesis in Strix nigrolineata

Class: Amino-acid biosynthesis. Proteins placed by automatic annotation (unreviewed entries).

Sub-pathway: L-serine from 3-phospho-D-glycerate
Step 2 of 3: phosphoserine transaminase (EC 2.6.1.52). Genes: Psat1 (CICNIG_R02916, A0A7K8VLE4)
  O-phospho-L-serine + 2-oxoglutarate = 3-phosphooxypyruvate + L-glutamate [RHEA:14329]
Step 3 of 3: phosphoserine phosphatase (EC 3.1.3.3). Genes: Psph (CICNIG_R04810, A0A7K8VE71)
  O-phospho-L-serine + H2O = L-serine + phosphate [RHEA:21208]
  O-phospho-D-serine + H2O = D-serine + phosphate [RHEA:24873]
